Methionine biosynthesis in Winkia neuii UMB0125

Genome GCF_002860645.2 (Actinomycetota); 6 of 10 orthologous groups present.

- ThrA, Homoserine dehydrogenase (COG0460; EC 1.1.1.3): CYJ20_RS03740 (WP_004806091.1, 427 aa)
- MetC, Cystathionine gamma-synthase (COG0626; EC 2.5.1.48): CYJ20_RS06590 (WP_004804633.1, 392 aa), CYJ20_RS08790 (WP_004807143.1, 380 aa)
- MET2, Homoserine O-acetyltransferase (COG2021; EC 2.3.1.31): CYJ20_RS08430 (WP_040315323.1, 370 aa)
- MET17, O-acetylhomoserine sulfhydrylase (COG2873; EC 2.5.1.49): CYJ20_RS08425 (WP_004807275.1, 432 aa)
- MetE, Methionine synthase II (cobalamin-independent) (COG0620; EC 2.1.1.14): CYJ20_RS06910 (WP_048706566.1, 399 aa), CYJ20_RS09790 (WP_004808079.1, 787 aa)
- MetK, S-adenosylmethionine synthetase (COG0192; EC 2.5.1.6): CYJ20_RS05150 (WP_004805234.1, 394 aa), CYJ20_RS07380 (WP_284599031.1, 396 aa)
Not found in this genome: MetA (COG1897), MetH1 (COG0646), MetH2 (COG1410), MetK2 (COG1812)
